A KEGG organism pathway
Organism: Drechmeria coniospora (Eukaryotes > Fungi > Ascomycetes > Sordariomycetes)
The steps and any description are KEGG's general ones. This genome's genes are matched to them by orthology.

[Reaction sequence 1]
(1) Pyruvate => (S)-2-Acetolactate. (S)-2-Acetolactate + CO2 <=> 2 Pyruvate (R00226, EC 2.2.1.6). Catalysed by acetolactate synthase I/II/III large subunit: DCS_06676 (63719319); acetolactate synthase I/III small subunit: DCS_07688 (63720331).
(2) (S)-2-Acetolactate <=> 3-Hydroxy-3-methyl-2-oxobutanoic acid (R05071, EC 1.1.1.86). Catalysed by ketol-acid reductoisomerase: DCS_01531 (63714174).
(3) 3-Hydroxy-3-methyl-2-oxobutanoic acid <=> (R)-2,3-Dihydroxy-3-methylbutanoate. (R)-2,3-Dihydroxy-3-methylbutanoate + NADP+ <=> 3-Hydroxy-3-methyl-2-oxobutanoic acid + NADPH + H+ (R04440, EC 1.1.1.86). Catalysed by ketol-acid reductoisomerase: DCS_01531.
* Alternative to steps 2-3: (S)-2-Acetolactate => (R)-2,3-Dihydroxy-3-methylbutanoate. (R)-2,3-Dihydroxy-3-methylbutanoate + NADP+ <=> (S)-2-Acetolactate + NADPH + H+ (R04439, EC 1.1.1.86). Catalysed by ketol-acid reductoisomerase: DCS_01531.
(4) (R)-2,3-Dihydroxy-3-methylbutanoate => 3-Methyl-2-oxobutanoic acid. (R)-2,3-Dihydroxy-3-methylbutanoate <=> 3-Methyl-2-oxobutanoic acid + H2O (R04441, EC 4.2.1.9). Catalysed by dihydroxy-acid dehydratase: DCS_03601 (63716244), DCS_04148 (63716791).
(5) 3-Methyl-2-oxobutanoic acid => L-Valine. L-Valine + 2-Oxoglutarate <=> 3-Methyl-2-oxobutanoic acid + L-Glutamate (R01214, EC 2.6.1.42). Catalysed by branched-chain amino acid aminotransferase: DCS_04401 (63717044), DCS_05920 (63718563), DCS_07019 (63719662), DCS_08049 (63720692).
(6) New starting compound: 2-Oxobutanoate => (S)-2-Aceto-2-hydroxybutanoate. Pyruvate + 2-Oxobutanoate <=> (S)-2-Aceto-2-hydroxybutanoate + CO2 (R08648, EC 2.2.1.6). Catalysed by acetolactate synthase I/II/III large subunit: DCS_06676; acetolactate synthase I/III small subunit: DCS_07688.
(7) (S)-2-Aceto-2-hydroxybutanoate <=> (R)-3-Hydroxy-3-methyl-2-oxopentanoate (R05069, EC 1.1.1.86). Catalysed by ketol-acid reductoisomerase: DCS_01531.
(8) (R)-3-Hydroxy-3-methyl-2-oxopentanoate <=> (R)-2,3-Dihydroxy-3-methylpentanoate. (R)-2,3-Dihydroxy-3-methylpentanoate + NADP+ <=> (R)-3-Hydroxy-3-methyl-2-oxopentanoate + NADPH + H+ (R05068, EC 1.1.1.86). Catalysed by ketol-acid reductoisomerase: DCS_01531.
(9) (R)-2,3-Dihydroxy-3-methylpentanoate => (S)-3-Methyl-2-oxopentanoic acid. (R)-2,3-Dihydroxy-3-methylpentanoate <=> (S)-3-Methyl-2-oxopentanoic acid + H2O (R05070, EC 4.2.1.9). Catalysed by dihydroxy-acid dehydratase: DCS_03601, DCS_04148.
(10) (S)-3-Methyl-2-oxopentanoic acid => L-Isoleucine. L-Isoleucine + 2-Oxoglutarate <=> (S)-3-Methyl-2-oxopentanoic acid + L-Glutamate (R02199, EC 2.6.1.42). Catalysed by branched-chain amino acid aminotransferase: DCS_04401, DCS_05920, DCS_07019, DCS_08049.

[Reaction sequence 2]
(1) 3-Methyl-2-oxobutanoic acid + Acetyl-CoA => alpha-Isopropylmalate. alpha-Isopropylmalate + CoA <=> Acetyl-CoA + 3-Methyl-2-oxobutanoic acid + H2O (R01213, EC 2.3.3.13). Catalysed by 2-isopropylmalate synthase: DCS_07893 (63720536).
(2) alpha-Isopropylmalate <=> (2R,3S)-3-Isopropylmalate. alpha-Isopropylmalate <=> 2-Isopropylmaleate + H2O (R03968, EC 4.2.1.33). Catalysed by 3-isopropylmalate dehydratase: DCS_00675 (63713318). Then: (2R,3S)-3-Isopropylmalate <=> 2-Isopropylmaleate + H2O (R04001, EC 4.2.1.33). Catalysed by 3-isopropylmalate dehydratase: DCS_00675.
(3) (2R,3S)-3-Isopropylmalate => 4-Methyl-2-oxopentanoate. (2R,3S)-3-Isopropylmalate + NAD+ <=> (2S)-2-Isopropyl-3-oxosuccinate + NADH + H+ (R04426, EC 1.1.1.85). Catalysed by 3-isopropylmalate dehydrogenase: DCS_01329 (63713972). Then: 4-Methyl-2-oxopentanoate + CO2 <=> (2S)-2-Isopropyl-3-oxosuccinate (R01652). Non-enzymatic.

[Further reactions]
* L-Threonine => 2-Oxobutanoate. L-Threonine <=> 2-Oxobutanoate + Ammonia (R00996, EC 4.3.1.19). Catalysed by threonine dehydratase: DCS_01557 (63714200), DCS_04542 (63717185); L-serine/L-threonine ammonia-lyase: DCS_05778 (63718421).
* D-erythro-3-Methylmalate => 2-Oxobutanoate. 2-Oxobutanoate + CO2 + NADH + H+ <=> D-erythro-3-Methylmalate + NAD+ (R00994, EC 1.1.1.85). Catalysed by 3-isopropylmalate dehydrogenase: DCS_01329.
* L-Leucine <=> 4-Methyl-2-oxopentanoate. L-Leucine + 2-Oxoglutarate <=> 4-Methyl-2-oxopentanoate + L-Glutamate (R01090, EC 2.6.1.42). Catalysed by branched-chain amino acid aminotransferase: DCS_04401, DCS_05920, DCS_07019, DCS_08049.

This pathway is Valine, leucine and isoleucine biosynthesis - Drechmeria coniospora.
KEGG pathway dcon00290
Class: Metabolism > Amino acid metabolism

[Modules complete in this genome]
* Valine/isoleucine biosynthesis, pyruvate => valine / 2-oxobutanoate => isoleucine (M00019)
* Isoleucine biosynthesis, threonine => 2-oxobutanoate => isoleucine (M00570)
* Leucine biosynthesis, 2-oxoisovalerate => 2-oxoisocaproate (M00432)
